Lipid metabolism > fatty acid biosynthesis > plastidial fatty acid synthase (ptFAS) system > termination of fatty acid chains > palmitoyl-ACP thioesterase (FATB)
Phyllostachys edulis, MapMan bin assignment (PLAZA 5.0)

Identifier: 5.1.4.7.2
Parent bin: Lipid metabolism > fatty acid biosynthesis > plastidial fatty acid synthase (ptFAS) system > termination of fatty acid chains

Genes assigned to this bin (9):
PH02Gene12498 PH02Gene49986 PH02Gene20262 PH02Gene29498 PH02Gene29282 PH02Gene29596 PH02Gene45466 PH02Gene18977 PH02Gene49530
